Organism: Pseudogymnoascus verrucosus. Proteins placed by automatic annotation (unreviewed entries).

Member: molybdopterin synthase sulfurtransferase (EC 2.8.1.11); molybdopterin-synthase adenylyltransferase (EC 2.7.7.80). Genes: uba4 (VE01_03428, A0A1B8GSA3)
  [molybdopterin-synthase sulfur-carrier protein]-C-terminal Gly-Gly-AMP + S-sulfanyl-L-cysteinyl-[cysteine desulfurase] + AH2 = [molybdopterin-synthase sulfur-carrier protein]-C-terminal-Gly-aminoethanethioate + L-cysteinyl-[cysteine desulfurase] + A + AMP + 2 H(+) [RHEA:48612]
  [molybdopterin-synthase sulfur-carrier protein]-C-terminal Gly-Gly + ATP + H(+) = [molybdopterin-synthase sulfur-carrier protein]-C-terminal Gly-Gly-AMP + diphosphate [RHEA:43616]
Member: tRNA carboxymethyluridine synthase (EC 2.3.1.311). Genes: ELP3 (VE01_05163, A0A1B8GIC4)
  uridine(34) in tRNA + acetyl-CoA + S-adenosyl-L-methionine + H2O = 5-(carboxymethyl)uridine(34) in tRNA + 5'-deoxyadenosine + L-methionine + CoA + 2 H(+) [RHEA:61020]
Other members. Genes: NCS2 (VE01_09764, A0A1B8G8F3), VE01_08271 (A0A1B8GDK0), VE01_05996 (A0A1B8GIK9), VE01_04129 (A0A1B8GLW4), VE01_04298 (A0A1B8GND6), VE01_02422 (A0A1B8GTB0), NCS6 (VE01_02557, A0A1B8GTK1), URM1 (VE01_10755, A0A2P6FGT3)

Pathway: 5-methoxycarbonylmethyl-2-thiouridine-tRNA biosynthesis (trna modification) in Pseudogymnoascus verrucosus.
